Organism: Streptomyces coelicolor A3 2 CFB NBC 0001, genome GCF_008931305.1 (Actinomycetota); 5 of 8 orthologous groups of one pathway present.

- CysN, Sulfate adenylyltransferase large subunit (COG2895; EC 2.7.7.4): FQ762_RS31540 (WP_003972823.1, 451 aa)
  sulfate + ATP + H(+) = adenosine 5'-phosphosulfate + diphosphate
- CysC, Adenylylsulfate kinase (COG0529; EC 2.7.1.25): FQ762_RS31550 (WP_202492564.1, 214 aa)
  adenosine 5'-phosphosulfate + ATP = 3'-phosphoadenylyl sulfate + ADP + H(+)
- CysH, Phosphoadenylyl sulfate (PAPS) reductase (COG0175; EC 1.8.4.8): FQ762_RS31545 (WP_003972822.1, 312 aa), FQ762_RS31555 (WP_003972820.1, 236 aa), FQ762_RS41895 (WP_237530470.1, 320 aa)
  [thioredoxin]-disulfide + sulfite + adenosine 3',5'-bisphosphate + 2 H(+) = [thioredoxin]-dithiol + 3'-phosphoadenylyl sulfate
- CysI, Sulfite reductase beta subunit (hemoprotein) (COG0155; EC 1.8.1.2): FQ762_RS31565 (WP_003972818.1, 565 aa)
  hydrogen sulfide + 3 NADP(+) + 3 H2O = sulfite + 3 NADPH + 4 H(+)
- CysK, Cysteine synthase (COG0031; EC 2.5.1.47): FQ762_RS04975 (WP_011027501.1, 340 aa), FQ762_RS05155 (WP_003977801.1, 374 aa), FQ762_RS14930 (WP_003975900.1, 316 aa), FQ762_RS15815 (WP_011028755.1, 461 aa)
  O-acetyl-L-serine + hydrogen sulfide = L-cysteine + acetate
Not found in this genome: MET3 (COG2046), CysJ (COG0369), CysE (COG1045)

Pathway or system: Cysteine biosynthesis.
